Pathway: Propanoate metabolism - Pedobacter gandavensis
KEGG pathway pgj00640
Organism: Pedobacter gandavensis (Prokaryotes > Bacteria > Bacteroidota > Pedobacter)
The steps and any description are KEGG's general ones. This genome's genes are matched to them by orthology.
Class: Metabolism > Carbohydrate metabolism

## Propanoyl-CoA metabolism, propanoyl-CoA => succinyl-CoA (module M00741, partly present)
(1) Propanoyl-CoA => (S)-Methylmalonyl-CoA. ATP + Propanoyl-CoA + HCO3- <=> ADP + Orthophosphate + (S)-Methylmalonyl-CoA (R01859, EC 6.4.1.3). Catalysed by propionyl-CoA carboxylase beta subunit: QG516_17675.
(2) (S)-Methylmalonyl-CoA <=> (R)-Methylmalonyl-CoA. (R)-Methylmalonyl-CoA <=> (S)-Methylmalonyl-CoA (R02765, EC 5.1.99.1). Catalysed by methylmalonyl-CoA/ethylmalonyl-CoA epimerase: mce (QG516_22365).
(3) (R)-Methylmalonyl-CoA <=> Succinyl-CoA (R00833, EC 5.4.99.2). Catalysed by methylmalonyl-CoA mutase, N-terminal domain: QG516_11725; methylmalonyl-CoA mutase, C-terminal domain: QG516_14460.

## Further reactions
  (Z)-But-2-ene-1,2,3-tricarboxylate <=> (2S,3R)-3-Hydroxybutane-1,2,3-tricarboxylate. (2S,3R)-3-Hydroxybutane-1,2,3-tricarboxylate <=> (Z)-But-2-ene-1,2,3-tricarboxylate + H2O (R04425, EC 4.2.1.99). Catalysed by aconitate hydratase A / 2-methylisocitrate dehydratase: QG516_17755.
  Propanoyl-CoA <=> Propionyladenylate. Propionyladenylate + CoA <=> AMP + Propanoyl-CoA (R00926, EC 6.2.1.1). Catalysed by acetyl-CoA synthetase: acs (QG516_11430).
  Propionyladenylate <=> Propanoate. ATP + Propanoate <=> Diphosphate + Propionyladenylate (R01354, EC 6.2.1.1). Catalysed by acetyl-CoA synthetase: acs.
  Thiamin diphosphate + 2-Oxobutanoate => 2-(alpha-Hydroxypropyl)thiamine diphosphate. 2-Oxobutanoate + Thiamin diphosphate <=> 2-(alpha-Hydroxypropyl)thiamine diphosphate + CO2 (R10996, EC 1.2.4.4). Catalysed by 2-oxoisovalerate dehydrogenase E1 component: QG516_12860.
  2-(alpha-Hydroxypropyl)thiamine diphosphate + Enzyme N6-(lipoyl)lysine <=> Enzyme N6-(S-propyldihydrolipoyl)lysine + Thiamin diphosphate (R10997, EC 1.2.4.4). Catalysed by 2-oxoisovalerate dehydrogenase E1 component: QG516_12860.
  Enzyme N6-(dihydrolipoyl)lysine => Enzyme N6-(lipoyl)lysine. Enzyme N6-(dihydrolipoyl)lysine + NAD+ <=> Enzyme N6-(lipoyl)lysine + NADH + H+ (R07618, EC 1.8.1.4). Catalysed by dihydrolipoyl dehydrogenase: lpdA (QG516_08610), lpdA (QG516_12275).
  Propanoate <=> Propanoyl phosphate. ATP + Propanoate <=> ADP + Propanoyl phosphate (R01353, EC 2.7.2.1). Catalysed by acetate kinase: QG516_25390.
  Acetyl-CoA => Malonyl-CoA. ATP + Acetyl-CoA + HCO3- <=> ADP + Orthophosphate + Malonyl-CoA (R00742, EC 6.4.1.2). Catalysed by acetyl-CoA carboxylase, biotin carboxylase subunit: accC (QG516_10030), accC (QG516_12830); acetyl-CoA carboxylase carboxyl transferase subunit alpha: QG516_17375; acetyl-CoA carboxylase carboxyl transferase subunit beta: accD (QG516_20155); acetyl-CoA carboxylase biotin carboxyl carrier protein: accB (QG516_12825).
  Succinate <=> Succinyl-CoA. ATP + Succinate + CoA <=> ADP + Orthophosphate + Succinyl-CoA (R00405, EC 6.2.1.5). Catalysed by succinyl-CoA synthetase alpha subunit: sucD (QG516_17815); succinyl-CoA synthetase beta subunit: sucC (QG516_08675).
  Methylglyoxal => Hydroxyacetone. Methylglyoxal + NADPH + H+ <=> Hydroxyacetone + NADP+ (R02528, EC 1.1.1.-). Catalysed by NADP-dependent alcohol dehydrogenase: QG516_07105, QG516_24980.
